# RNA processing > pre-mRNA splicing > U6-associated LSm accessory ribonucleoprotein complex > component LSm1

Organism: Malus domestica
Source: MapMan bin assignment (PLAZA 5.0)

Genes assigned to this bin (4):
MD02G1095300 MD09G1179100 MD15G1220100 MD17G1164700

Identifier: 16.2.3.1
Parent bin: RNA processing > pre-mRNA splicing > U6-associated LSm accessory ribonucleoprotein complex
